# Riboflavin metabolism - Aliiglaciecola sp. LCG003
KEGG pathway alii00740
Organism: Aliiglaciecola sp. LCG003 (Prokaryotes > Bacteria > other Gammaproteobacteria > Aliiglaciecola)
Projected from a reference pathway through KEGG orthologs, so not all of it need apply to this organism.
Class: Metabolism > Metabolism of cofactors and vitamins

Riboflavin biosynthesis, plants and bacteria, GTP => riboflavin/FMN/FAD (module M00125, complete in this genome)
(1) GTP => 2,5-Diamino-6-(5-phospho-D-ribosylamino)pyrimidin-4(3H)-one. GTP + 4 H2O <=> Formate + 2,5-Diamino-6-(5-phospho-D-ribosylamino)pyrimidin-4(3H)-one + 2 Orthophosphate (R00425, EC 3.5.4.25). Catalysed by GTP cyclohydrolase II: ribA (QR722_00920); 3,4-dihydroxy 2-butanone 4-phosphate synthase / GTP cyclohydrolase II: ribBA (QR722_13875).
(2) 2,5-Diamino-6-(5-phospho-D-ribosylamino)pyrimidin-4(3H)-one => 5-Amino-6-(5'-phosphoribosylamino)uracil. 2,5-Diamino-6-(5-phospho-D-ribosylamino)pyrimidin-4(3H)-one + H2O <=> 5-Amino-6-(5'-phosphoribosylamino)uracil + Ammonia (R03459, EC 3.5.4.26). Catalysed by diaminohydroxyphosphoribosylaminopyrimidine deaminase / 5-amino-6-(5-phosphoribosylamino)uracil reductase: ribD (QR722_13885).
(3) 5-Amino-6-(5'-phosphoribosylamino)uracil => 5-Amino-6-(5'-phospho-D-ribitylamino)uracil. 5-Amino-6-(5'-phospho-D-ribitylamino)uracil + NADP+ <=> 5-Amino-6-(5'-phosphoribosylamino)uracil + NADPH + H+ (R03458, EC 1.1.1.193). Catalysed by diaminohydroxyphosphoribosylaminopyrimidine deaminase / 5-amino-6-(5-phosphoribosylamino)uracil reductase: ribD.
(4) 5-Amino-6-(5'-phospho-D-ribitylamino)uracil => 5-Amino-6-(1-D-ribitylamino)uracil. 5-Amino-6-(5'-phospho-D-ribitylamino)uracil + H2O <=> 5-Amino-6-(1-D-ribitylamino)uracil + Orthophosphate (R07280, EC 3.1.3.104). Catalysed by FMN hydrolase / 5-amino-6-(5-phospho-D-ribitylamino)uracil phosphatase: QR722_01075.
(5) New starting compound: D-Ribulose 5-phosphate => L-3,4-Dihydroxybutan-2-one 4-phosphate. D-Ribulose 5-phosphate <=> L-3,4-Dihydroxybutan-2-one 4-phosphate + Formate (R07281, EC 4.1.99.12). Catalysed by 3,4-dihydroxy 2-butanone 4-phosphate synthase / GTP cyclohydrolase II: ribBA.
(6) 5-Amino-6-(1-D-ribitylamino)uracil + L-3,4-Dihydroxybutan-2-one 4-phosphate => 6,7-Dimethyl-8-(D-ribityl)lumazine. 5-Amino-6-(1-D-ribitylamino)uracil + L-3,4-Dihydroxybutan-2-one 4-phosphate <=> 6,7-Dimethyl-8-(D-ribityl)lumazine + 2 H2O + Orthophosphate (R04457, EC 2.5.1.78). Catalysed by 6,7-dimethyl-8-ribityllumazine synthase: ribE (QR722_13870).
(7) 6,7-Dimethyl-8-(D-ribityl)lumazine => Riboflavin. 2 6,7-Dimethyl-8-(D-ribityl)lumazine <=> Riboflavin + 5-Amino-6-(1-D-ribitylamino)uracil (R00066, EC 2.5.1.9). Catalysed by riboflavin synthase: QR722_13880.
(8) Riboflavin => FMN. ATP + Riboflavin <=> ADP + FMN (R00549, EC 2.7.1.26). Catalysed by riboflavin kinase / FMN adenylyltransferase: ribF (QR722_14225).
(9) FMN => FAD. ATP + FMN <=> Diphosphate + FAD (R00161, EC 2.7.7.2). Catalysed by riboflavin kinase / FMN adenylyltransferase: ribF.

Further reactions
  FMN => Riboflavin. FMN + H2O <=> Riboflavin + Orthophosphate (R00548, EC 3.1.3.102). Catalysed by FMN hydrolase / 5-amino-6-(5-phospho-D-ribitylamino)uracil phosphatase: QR722_01075.
  Riboflavin => Reduced riboflavin. Reduced riboflavin + NADP+ <=> Riboflavin + NADPH + H+ (R05707, EC 1.5.1.41). Catalysed by NAD(P)H-flavin reductase: fre (QR722_03675).
  FMN => Reduced FMN. Reduced FMN + NAD+ <=> FMN + NADH + H+ (R05705, EC 1.5.1.41). Catalysed by NAD(P)H-flavin reductase: fre.
  Dimethylallyl phosphate + Reduced FMN => Prenylated FMNH2. Dimethylallyl phosphate + Reduced FMN <=> Prenylated FMNH2 + Orthophosphate (R11225, EC 2.5.1.129). Catalysed by flavin prenyltransferase: QR722_01125.
  Riboflavin => Reduced riboflavin. Reduced riboflavin + NAD+ <=> Riboflavin + NADH + H+ (R09750, EC 1.5.1.41). Catalysed by NAD(P)H-flavin reductase: fre.
  Dimethylallyl diphosphate => Dimethylallyl phosphate. Dimethylallyl diphosphate + H2O <=> Dimethylallyl phosphate + Orthophosphate (R12896, EC 3.6.1.-). Catalysed by ADP-ribose diphosphatase: nudF (QR722_16635).

Modules complete in this genome
  Riboflavin biosynthesis, plants and bacteria, GTP => riboflavin/FMN/FAD (M00125)
